Organism: Methanohalobium evestigatum Z-7303, genome GCF_000196655.1 (Euryarchaeota); 1 of 12 orthologous groups of one pathway present.

- FadM, 1,4-dihydroxy-2-naphthoyl-CoA hydrolase (COG0824; EC 3.1.2.28): METEV_RS03900 (WP_013194256.1, 132 aa)
Not found in this genome: MenF (COG1169), MenD (COG1165), MenH (COG0596), MenC (COG1441), MenE/FadK (COG0318), MenB (COG0447), MenA (COG1575), MqnA (COG1427), Add (COG1816), MtnN (COG0775), MqnD (COG2107)

Pathway or system: Menaquinone biosynthesis.
